One subsystem of EMBL GEMs Roseivivax lentus DSM 29430, a genome-scale metabolic model of Roseivivax lentus DSM 29430: 9 reactions and 9 genes.
The model file names no subsystems; reactions are grouped by the subsystem or pathway that their identifiers have in BiGG, VMH, KEGG or MetaCyc, so a group may be only a fragment of its pathway.

- NADP+ + D-Serine <-> 2-Aminomalonate semialdehyde + H+ + NADPH in the cytosol. D-serine dehydrogenase, encoded by WP_076451011.1.
- NADP+ + L-Serine <-> 2-Aminomalonate semialdehyde + H+ + NADPH in the cytosol. L-serine dehydrogenase (EC 1.1.1.276), encoded by WP_076451011.1.
- ATP + (R)-Glycerate -> D-Glycerate 2-phosphate + ADP + H+ in the cytosol. Glycerate kinase (EC 2.7.1.31), encoded by WP_076449197.1.
- 3-Phospho-D-glycerate + NAD+ -> 3-Phosphohydroxypyruvate + H+ + NADH in the cytosol. Phosphoglycerate dehydrogenase (EC 1.1.1.95), encoded by WP_076447724.1 or WP_076448256.1.
- 3-Phosphohydroxypyruvate + L-Glutamate -> 2-Oxoglutarate + O-Phospho-L-serine in the cytosol. Phosphoserine transaminase (EC 2.6.1.52), encoded by WP_076447727.1.
- H2O + O-Phospho-L-serine -> Phosphate + L-Serine in the cytosol. Phosphoserine phosphatase (L-serine) (EC 3.1.3.3), encoded by WP_076447730.1.
- L-Serine + 5,6,7,8-Tetrahydrofolate <-> Glycine + H2O + 5,10-Methylenetetrahydrofolate in the cytosol. Glycine hydroxymethyltransferase, reversible (EC 2.1.2.1), encoded by WP_076445350.1.
- Acetyl-CoA + Glycine <-> L-2-Amino-3-oxobutanoate + CoA in the cytosol. Glycine C-acetyltransferase (EC 2.3.1.37), no gene assigned.
- L-Serine -> Ammonium + Pyruvate in the cytosol. L-serine deaminase (EC 4.3.1.19), encoded by WP_076445789.1 or WP_076451039.1.

Genes: WP_076451011.1, WP_076445350.1, WP_076449197.1, WP_076447724.1, WP_076448256.1, WP_076447727.1, WP_076447730.1, WP_076445789.1, WP_076451039.1

Subsystem: Glycine and Serine Metabolism